Protein lipoylation via endogenous pathway in Methylobacter tundripaludum SV96

Class: Protein modification. Proteins placed by automatic annotation (unreviewed entries).

Sub-pathway: protein N(6)-(lipoyl)lysine from octanoyl-[acyl-carrier-protein]
Step 1 of 2: lipoyl(octanoyl) transferase (EC 2.3.1.181). Genes: lipB (Mettu_1400, G3ITR4)
  octanoyl-[ACP] + L-lysyl-[protein] = N(6)-octanoyl-L-lysyl-[protein] + holo-[ACP] + H(+) [RHEA:17665]
Step 2 of 2: lipoyl synthase (EC 2.8.1.8). Genes: lipA (Mettu_1401, G3ITR5)
  [[Fe-S] cluster scaffold protein carrying a second [4Fe-4S](2+) cluster] + N(6)-octanoyl-L-lysyl-[protein] + 2 oxidized [2Fe-2S]-[ferredoxin] + 2 S-adenosyl-L-methionine + 4 H(+) = [[Fe-S] cluster scaffold protein] + N(6)-[(R)-dihydrolipoyl]-L-lysyl-[protein] + 4 Fe(3+) + 2 hydrogen sulfide + 2 5'-deoxyadenosine + 2 L-methionine + 2 reduced [2Fe-2S]-[ferredoxin] [RHEA:16585]
